Organism: Algoriphagus chordae. Proteins placed by automatic annotation (unreviewed entries).

Member: 6-carboxytetrahydropterin synthase (EC 4.1.2.50). Genes: LV85_03440 (A0A2W7QSB9), LV85_00857 (A0A2W7SXU4)
  7,8-dihydroneopterin 3'-triphosphate + H2O = 6-carboxy-5,6,7,8-tetrahydropterin + triphosphate + acetaldehyde + 2 H(+) [RHEA:27966]
Member: 7-carboxy-7-deazaguanine synthase (EC 4.3.99.3). Genes: queE (LV85_03421, A0A2W7QLC8)
  6-carboxy-5,6,7,8-tetrahydropterin + H(+) = 7-carboxy-7-carbaguanine + NH4(+) [RHEA:27974]

Pathway: 7-cyano-7-deazaguanine biosynthesis (purine metabolism) in Algoriphagus chordae.
